Organism: Solanum lycopersicum
Source: PlantRegMap
Method: promoter motif matches that lie in conserved elements or pass the FunTFBS conservation filter

Targets with a functional binding site (FunTFBS) (10):
Solyc05g024170.1, Solyc12g037960.1, Solyc05g009390.2, Solyc07g006910.2, PIP1-7, Solyc09g010910.1, Solyc06g063390.2, Solyc10g074550.1, Solyc02g067920.2, Solyc02g078600.2

Targets with a motif in a conserved element (121):
CAB7, ERF-D1, HSFA3, HY5, MED20, nad9, RBR1, SAM3, Solyc00g019960.1, Solyc00g019970.2, Solyc00g021660.1, Solyc00g031040.1, Solyc00g179640.1, Solyc01g007400.1, Solyc01g007410.2, Solyc01g007730.2, Solyc01g016460.2, Solyc01g017400.1, Solyc01g020470.1, Solyc01g058490.1, Solyc01g059980.2, Solyc01g081490.2, Solyc01g090490.1, Solyc01g091740.2, Solyc01g095700.2,
Solyc01g098450.2, Solyc01g099170.2, Solyc01g100530.2, Solyc01g103640.2, Solyc01g105330.2, Solyc01g105680.2, Solyc01g108220.2, Solyc02g069910.1, Solyc02g070630.2, Solyc02g078350.2, Solyc02g080510.1, Solyc02g080660.2, Solyc02g081030.2, Solyc02g081210.2, Solyc02g085130.2, Solyc02g085160.1, Solyc02g088450.2, Solyc02g089970.2, Solyc02g093340.2, Solyc02g093980.2, Solyc02g094390.2, Solyc02g094580.2, Solyc02g094640.2, Solyc03g019640.1, Solyc03g026220.2,
Solyc03g026230.1, Solyc03g051770.2, Solyc03g094010.2, Solyc03g116160.1, Solyc03g116490.1, Solyc03g116890.2, Solyc03g117730.2, Solyc03g117840.2, Solyc03g119820.1, Solyc03g123720.2, Solyc04g005160.1, Solyc04g015740.2, Solyc04g049490.2, Solyc04g073970.2, Solyc04g078130.2, Solyc04g079570.1, Solyc04g079690.2, Solyc04g080230.2, Solyc05g010260.2, Solyc05g014490.1, Solyc06g024260.1, Solyc06g024360.1, Solyc06g048470.2, Solyc06g060720.2, Solyc06g065920.2,
Solyc06g069670.2, Solyc06g074040.1, Solyc06g076700.1, Solyc07g008190.2, Solyc07g008820.2, Solyc07g041070.2, Solyc07g053580.1, Solyc07g063350.2, Solyc08g005060.2, Solyc08g005210.2, Solyc08g062430.1, Solyc08g062450.1, Solyc08g077510.2, Solyc08g078220.2, Solyc08g082760.2, Solyc08g082980.2, Solyc08g083370.2, Solyc09g056320.1, Solyc09g057820.1, Solyc09g075280.1, Solyc09g083280.2, Solyc09g098120.2, Solyc10g005480.2, Solyc10g019040.1, Solyc10g049350.1,
Solyc10g076580.1, Solyc10g080290.1, Solyc10g080300.1, Solyc10g083140.1, Solyc10g083640.1, Solyc11g005280.1, Solyc11g010890.1, Solyc11g012620.1, Solyc11g013080.1, Solyc11g040250.1, Solyc11g056270.1, Solyc11g056530.1, Solyc12g005010.1, Solyc12g009340.1, Solyc12g016080.1, Solyc12g055750.1, Solyc12g088440.1, Solyc12g096420.1, SWI3D, TOP6A, TRM13/14/15/33a

Regulon: ARF2A targets
Transcription factor gene: Solyc03g118290.2
Product: auxin response factor 2A
